One subsystem of EMBL GEMs Microlunatus soli DSM 21800, a genome-scale metabolic model of Microlunatus soli DSM 21800: 5 reactions and 12 genes.
The model file names no subsystems; reactions are grouped by the subsystem or pathway that their identifiers have in BiGG, VMH, KEGG or MetaCyc, so a group may be only a fragment of its pathway.

- Fumarate + Menaquinol 6 => Succinate + Menaquinone 6 in the cytosol. FRD5 (EC 1.3.99.1), encoded by WP_091519342.1 and WP_091519346.1 and WP_091519350.1 and WP_091531725.1.
- 2-Oxoglutarate + Coenzyme A + H+ + Oxidized ferredoxin => CO2 + Succinyl-CoA + Reduced ferredoxin in the cytosol. 2-oxoglutarate synthase (rev) (EC 1.2.7.3), no gene assigned.
- ATP + Bicarbonate + Pyruvate => ADP + H+ + Oxaloacetate + Phosphate in the cytosol. Pyruvate carboxylase (EC 6.4.1.1), encoded by WP_091517951.1 or WP_091521282.1 or WP_091522736.1 or WP_091532702.1.
- Nicotinamide adenine dinucleotide + Dihydrolipoamide => H+ + Nicotinamide adenine dinucleotide - reduced + Lipoamide in the cytosol. Pyruvate dehydrogenase (dihydrolipoamide dehydrogenase) reversible (EC 1.8.1.4), encoded by WP_091530539.1 or WP_091532830.1 or (WP_091527141.1 and WP_091532471.1).
- 2-Oxoglutarate + H+ + Lipoamide <=> CO2 + S Succinyldihydrolipoamide in the cytosol. Oxoglutarate dehydrogenase (lipoamide) (EC 1.2.4.2), no gene assigned.

Genes: WP_091519342.1, WP_091519346.1, WP_091519350.1, WP_091531725.1, WP_091517951.1, WP_091521282.1, WP_091522736.1, WP_091532702.1, WP_091530539.1, WP_091532830.1, WP_091527141.1, WP_091532471.1

Subsystem: TCA cycle